A KEGG organism pathway
Organism: Limosilactobacillus mucosae (Prokaryotes > Bacteria > Bacilli > Limosilactobacillus)
The steps and any description are KEGG's general ones. This genome's genes are matched to them by orthology.

Reaction sequence 1
Step 1: UDP => dUDP. dUDP + Thioredoxin disulfide + H2O <=> Thioredoxin + UDP (R02018, EC 1.17.4.1). Catalysed by ribonucleoside-diphosphate reductase alpha chain: LBLM1_09515; ribonucleoside-diphosphate reductase beta chain: LBLM1_09520.
Step 2: dUDP <=> dUTP. ATP + dUDP <=> ADP + dUTP (R02331, EC 2.7.4.6). Catalysed by nucleoside-diphosphate kinase: LBLM1_06120.
Step 3: dUTP => dUMP. dUTP + H2O <=> dUMP + Diphosphate (R02100, EC 3.6.1.23). Catalysed by dUTP diphosphatase: LBLM1_09630.
Step 4: dUMP => dTMP. dUMP + 5,10-Methylenetetrahydrofolate <=> Dihydrofolate + dTMP (R02101, EC 2.1.1.45). Catalysed by thymidylate synthase: LBLM1_06615.
Step 5: dTMP => dTDP. ATP + dTMP <=> ADP + dTDP (R02094, EC 2.7.4.9). Catalysed by dTMP kinase: LBLM1_09480.
Step 6: dTDP <=> dTTP. ATP + dTDP <=> ADP + dTTP (R02093, EC 2.7.4.6). Catalysed by nucleoside-diphosphate kinase: LBLM1_06120.

Reaction sequence 2
Step 1: UMP <=> UDP. ATP + UMP <=> ADP + UDP (R00158, EC 2.7.4.22). Catalysed by uridylate kinase: pyrH (LBLM1_07230).
Step 2: UDP <=> UTP. ATP + UDP <=> ADP + UTP (R00156, EC 2.7.4.6). Catalysed by nucleoside-diphosphate kinase: LBLM1_06120.
Step 3: UTP => CTP. ATP + UTP + Ammonia <=> ADP + Orthophosphate + CTP (R00571, EC 6.3.4.2). Catalysed by CTP synthase: LBLM1_09955. Alternatively: ATP + UTP + L-Glutamine + H2O <=> ADP + Orthophosphate + CTP + L-Glutamate (R00573, EC 6.3.4.2). Catalysed by CTP synthase: LBLM1_09955.
Step 4: CTP <=> CDP. ATP + CDP <=> ADP + CTP (R00570, EC 2.7.4.6). Catalysed by nucleoside-diphosphate kinase: LBLM1_06120.

Reaction sequence 3
Step 1: ADP => dADP. dADP + Thioredoxin disulfide + H2O <=> Thioredoxin + ADP (R02017, EC 1.17.4.1). Catalysed by ribonucleoside-diphosphate reductase alpha chain: LBLM1_09515; ribonucleoside-diphosphate reductase beta chain: LBLM1_09520.
Step 2: dADP => dATP. ATP + dADP <=> ADP + dATP (R01137, EC 2.7.4.6). Catalysed by nucleoside-diphosphate kinase: LBLM1_06120.
Step 3: New starting compound: GDP => dGDP. dGDP + Thioredoxin disulfide + H2O <=> GDP + Thioredoxin (R02019, EC 1.17.4.1). Catalysed by ribonucleoside-diphosphate reductase alpha chain: LBLM1_09515; ribonucleoside-diphosphate reductase beta chain: LBLM1_09520.
Step 4: dGDP => dGTP. ATP + dGDP <=> ADP + dGTP (R01857, EC 2.7.4.6). Catalysed by nucleoside-diphosphate kinase: LBLM1_06120.
Step 5: New starting compound: CDP => dCDP. dCDP + Thioredoxin disulfide + H2O <=> Thioredoxin + CDP (R02024, EC 1.17.4.1). Catalysed by ribonucleoside-diphosphate reductase alpha chain: LBLM1_09515; ribonucleoside-diphosphate reductase beta chain: LBLM1_09520.
Step 6: dCDP <=> dCTP. ATP + dCDP <=> ADP + dCTP (R02326, EC 2.7.4.6). Catalysed by nucleoside-diphosphate kinase: LBLM1_06120.
Step 7: New starting compound: UDP => dUDP. Reaction R02018 (LBLM1_09515, LBLM1_09520), as in step 1 of reaction sequence 1.
Step 8: dUDP <=> dUTP. Reaction R02331 (LBLM1_06120), as in step 2 of reaction sequence 1.

Reaction sequence 4
Step 1: L-Glutamine => Carbamoyl phosphate. 2 ATP + L-Glutamine + HCO3- + H2O <=> 2 ADP + Orthophosphate + L-Glutamate + Carbamoyl phosphate (R00575, EC 6.3.5.5). Catalysed by carbamoyl-phosphate synthase large subunit: LBLM1_06550, LBLM1_06585; carbamoyl-phosphate synthase small subunit: LBLM1_06555, LBLM1_06590.
Step 2: Carbamoyl phosphate => N-Carbamoyl-L-aspartate. Carbamoyl phosphate + L-Aspartate <=> Orthophosphate + N-Carbamoyl-L-aspartate (R01397, EC 2.1.3.2). Catalysed by aspartate carbamoyltransferase catalytic subunit: LBLM1_07485.
Step 3: N-Carbamoyl-L-aspartate <=> (S)-Dihydroorotate. (S)-Dihydroorotate + H2O <=> N-Carbamoyl-L-aspartate (R01993, EC 3.5.2.3). Catalysed by dihydroorotase: LBLM1_07480.
Step 4: (S)-Dihydroorotate <=> Orotate. (S)-Dihydroorotate + NAD+ <=> Orotate + H+ + NADH (R01869, EC 1.3.1.14). Catalysed by dihydroorotate dehydrogenase (NAD+) catalytic subunit: LBLM1_10630.
Step 5: Orotate + 5-Phospho-alpha-D-ribose 1-diphosphate <=> Orotidine 5'-phosphate. Orotidine 5'-phosphate + Diphosphate <=> Orotate + 5-Phospho-alpha-D-ribose 1-diphosphate (R01870, EC 2.4.2.10). Catalysed by orotate phosphoribosyltransferase: LBLM1_10620.
Step 6: Orotidine 5'-phosphate => UMP. Orotidine 5'-phosphate <=> UMP + CO2 (R00965, EC 4.1.1.23). Catalysed by orotidine-5'-phosphate decarboxylase: LBLM1_10625.

Further reactions
- Uracil => UMP. UMP + Diphosphate <=> Uracil + 5-Phospho-alpha-D-ribose 1-diphosphate (R00966, EC 2.4.2.9). Catalysed by uracil phosphoribosyltransferase: LBLM1_08645; pyrimidine operon attenuation protein / uracil phosphoribosyltransferase: LBLM1_06595, LBLM1_10635.
- Uridine => UMP. ATP + Uridine <=> ADP + UMP (R00964, EC 2.7.1.48). Catalysed by uridine kinase: LBLM1_03165.
- Uridine => UMP. UTP + Uridine <=> UDP + UMP (R00967). Catalysed by uridine kinase: LBLM1_03165.
- Uridine => UMP. GTP + Uridine <=> GDP + UMP (R00968, EC 2.7.1.48). Catalysed by uridine kinase: LBLM1_03165.
- Uridine => UMP. ITP + Uridine <=> IDP + UMP (R00970). Catalysed by uridine kinase: LBLM1_03165.
- Uridine => Uracil. Uridine + H2O <=> Uracil + D-Ribose (R01080, EC 3.2.2.3, 3.2.2.8). Catalysed by pyrimidine-specific ribonucleoside hydrolase: LBLM1_05045.
- Uridine <=> Uracil. Uridine + Orthophosphate <=> Uracil + alpha-D-Ribose 1-phosphate (R01876, EC 2.4.2.2). Catalysed by pyrimidine-nucleoside phosphorylase: deoA (LBLM1_02685).
- Uridine => UMP. dGTP + Uridine <=> dGDP + UMP (R01880). Catalysed by uridine kinase: LBLM1_03165.
- Uridine => UMP. dTTP + Uridine <=> dTDP + UMP (R02097). Catalysed by uridine kinase: LBLM1_03165.
- Uridine => UMP. dCTP + Uridine <=> dCDP + UMP (R02327). Catalysed by uridine kinase: LBLM1_03165.
- Uridine => UMP. dUTP + Uridine <=> dUDP + UMP (R02332). Catalysed by uridine kinase: LBLM1_03165.
- dUMP => dUDP. ATP + dUMP <=> ADP + dUDP (R02098, EC 2.7.4.9). Catalysed by dTMP kinase: LBLM1_09480.
- Deoxyuridine => dUMP. ATP + Deoxyuridine <=> ADP + dUMP (R02099, EC 2.7.1.21). Catalysed by thymidine kinase: LBLM1_08665, LBLM1_11290.
- Deoxyuridine <=> Uracil. Deoxyuridine + Orthophosphate <=> Uracil + 2-Deoxy-D-ribose 1-phosphate (R02484, EC 2.4.2.2). Catalysed by pyrimidine-nucleoside phosphorylase: deoA.
- Thymidine => dTMP. ATP + Thymidine <=> ADP + dTMP (R01567, EC 2.7.1.21). Catalysed by thymidine kinase: LBLM1_08665, LBLM1_11290.
- Thymidine <=> Thymine + 2-Deoxy-D-ribose 1-phosphate. Thymidine + Orthophosphate <=> Thymine + 2-Deoxy-D-ribose 1-phosphate (R01570, EC 2.4.2.2). Catalysed by pyrimidine-nucleoside phosphorylase: deoA.
- UTP => dUTP. UTP + Formate <=> dUTP + CO2 + H2O (R11635, EC 1.1.98.6). Catalysed by ribonucleoside-triphosphate reductase (formate): LBLM1_02265.
- Cytosine => Uracil. Cytosine + H2O <=> Uracil + Ammonia (R00974, EC 3.5.4.1). Catalysed by cytosine/creatinine deaminase: LBLM1_06855.
- Cytosine <=> Cytidine. Cytidine + Orthophosphate <=> Cytosine + alpha-D-Ribose 1-phosphate (R02296, EC 2.4.2.2). Catalysed by pyrimidine-nucleoside phosphorylase: deoA.
- Cytidine => CMP. ATP + Cytidine <=> ADP + CMP (R00513, EC 2.7.1.48). Catalysed by uridine kinase: LBLM1_03165.
- Cytidine => CMP. UTP + Cytidine <=> UDP + CMP (R00516). Catalysed by uridine kinase: LBLM1_03165.
- CMP <=> CDP. ATP + CMP <=> ADP + CDP (R00512, EC 2.7.4.25). Catalysed by CMP/dCMP kinase: LBLM1_06655.
- dCMP => dUMP. dCMP + H2O <=> dUMP + Ammonia (R01663, EC 3.5.4.12). Catalysed by dCMP deaminase: LBLM1_07735.
- dCMP <=> dCDP. ATP + dCMP <=> ADP + dCDP (R01665, EC 2.7.4.25). Catalysed by CMP/dCMP kinase: LBLM1_06655.
- 2'-Deoxy-5-hydroxymethylcytidine-5'-diphosphate => 2'-Deoxy-5-hydroxymethylcytidine-5'-triphosphate. 2'-Deoxy-5-hydroxymethylcytidine-5'-diphosphate + ATP <=> 2'-Deoxy-5-hydroxymethylcytidine-5'-triphosphate + ADP (R00139, EC 2.7.4.6). Catalysed by nucleoside-diphosphate kinase: LBLM1_06120.
- Cytidine => CMP. GTP + Cytidine <=> GDP + CMP (R00517, EC 2.7.1.48). Catalysed by uridine kinase: LBLM1_03165.
- Cytidine => CMP. dATP + Cytidine <=> dADP + CMP (R01548). Catalysed by uridine kinase: LBLM1_03165.
- Cytidine => CMP. dGTP + Cytidine <=> dGDP + CMP (R02091). Catalysed by uridine kinase: LBLM1_03165.
- Cytidine => Cytosine. Cytidine + H2O <=> Cytosine + D-Ribose (R02137, EC 3.2.2.8). Catalysed by pyrimidine-specific ribonucleoside hydrolase: LBLM1_05045.
- Cytidine => CMP. dCTP + Cytidine <=> dCDP + CMP (R02371). Catalysed by uridine kinase: LBLM1_03165.
- Cytidine => CMP. dUTP + Cytidine <=> dUDP + CMP (R02372). Catalysed by uridine kinase: LBLM1_03165.
- CTP => dCTP. CTP + Formate <=> dCTP + CO2 + H2O (R11636, EC 1.1.98.6). Catalysed by ribonucleoside-triphosphate reductase (formate): LBLM1_02265.
- P1,P4-Bis(5'-uridyl) tetraphosphate => UTP. P1,P4-Bis(5'-uridyl) tetraphosphate + H2O <=> UTP + UMP (R00969, EC 3.6.1.17). Catalysed by bis(5'-nucleosidyl)-tetraphosphatase: LBLM1_00765.
- 5-Methylcytosine => Thymine. 5-Methylcytosine + H2O <=> Thymine + Ammonia (R01411, EC 3.5.4.1). Catalysed by cytosine/creatinine deaminase: LBLM1_06855.

Compounds on the reference map, across all species
UDP; DNA; RNA; CMP; CTP; L-Glutamine; UTP; Urea; beta-Alanine; UMP; Uracil; CDP; 5-Phospho-alpha-D-ribose 1-diphosphate; Carbamoyl phosphate; Thymine; Thymidine; 3-Oxopropanoate; dCMP; Orotate; Uridine; (S)-Dihydroorotate; dTDP; dTMP; dUMP; Cytosine; Malonate; 5,6-Dihydrouracil; N-Carbamoyl-L-aspartate; dCTP; dTTP; dUTP; Cytidine; Deoxyuridine; 2-Deoxy-D-ribose 1-phosphate; dCDP; Barbiturate; Deoxycytidine; 3',5'-Cyclic CMP; 3-Hydroxypropanoate; Orotidine 5'-phosphate; Pseudouridine 5'-phosphate; (R)-3-Amino-2-methylpropanoate; dUDP; 3'-UMP; Carbamate; Pseudouridine; Methylmalonate; 2',3'-Cyclic CMP; 2',3'-Cyclic UMP; 5-Methylcytosine; 3-Ureidopropionate; 5-Hydroxymethyldeoxycytidylate; 5-Methylbarbiturate; 3'-CMP; P1,P4-Bis(5'-uridyl) tetraphosphate; 2'-Deoxy-5-hydroxymethylcytidine-5'-diphosphate; 2'-Deoxy-5-hydroxymethylcytidine-5'-triphosphate; 3-Oxo-3-ureidopropanoate; (Z)-3-Ureidoacrylate peracid; (Z)-3-Peroxyaminoacrylate; Aminoacrylate; Ureidoacrylate; 3-Oxo-3-ureidoisobutyrate; (R)-5,6-Dihydrothymine; (R)-3-Ureidoisobutyrate; 3',5'-Cyclic UMP

Name of this pathway: Pyrimidine metabolism - Limosilactobacillus mucosae
KEGG pathway lmu00240
Class: Metabolism > Nucleotide metabolism

Modules complete in this genome
- Pyrimidine ribonucleotide biosynthesis, UMP => UDP/UTP,CDP/CTP (M00052)
- Deoxyribonucleotide biosynthesis, ADP/GDP/CDP/UDP => dATP/dGTP/dCTP/dUTP (M00053)
- Pyrimidine deoxyribonucleotide biosynthesis, UDP => dTTP (M00938)

Related pathways
- Pentose phosphate pathway; Arginine biosynthesis; Alanine, aspartate and glutamate metabolism; Valine, leucine and isoleucine degradation
